A KEGG organism pathway
Organism: Salicibibacter halophilus (Prokaryotes > Bacteria > Bacilli > Salicibibacter)
The steps and any description are KEGG's general ones. This genome's genes are matched to them by orthology.

Reaction sequence 1:
(1) Carbamoyl phosphate + L-Ornithine => L-Citrulline. Carbamoyl phosphate + L-Ornithine <=> Orthophosphate + L-Citrulline (R01398, EC 2.1.3.3). Catalysed by ornithine carbamoyltransferase: argF (EPH95_06910).
(2) L-Citrulline + L-Aspartate => N-(L-Arginino)succinate. ATP + L-Citrulline + L-Aspartate <=> AMP + Diphosphate + N-(L-Arginino)succinate (R01954, EC 6.3.4.5). Catalysed by argininosuccinate synthase: EPH95_08210.
(3) N-(L-Arginino)succinate => L-Arginine + Fumarate. N-(L-Arginino)succinate <=> Fumarate + L-Arginine (R01086, EC 4.3.2.1). Catalysed by argininosuccinate lyase: argH (EPH95_08205).

Reaction sequence 2 (genes listed for only part of it):
(1) L-Glutamate => N-Acetyl-L-glutamate. Reaction R00259. No gene is listed for this step.
(2) N-Acetyl-L-glutamate => N-Acetyl-L-glutamate 5-phosphate. ATP + N-Acetyl-L-glutamate <=> ADP + N-Acetyl-L-glutamate 5-phosphate (R02649, EC 2.7.2.8). Catalysed by acetylglutamate kinase: argB (EPH95_06935).
(3) N-Acetyl-L-glutamate 5-phosphate => N-Acetyl-L-glutamate 5-semialdehyde. N-Acetyl-L-glutamate 5-semialdehyde + Orthophosphate + NADP+ <=> N-Acetyl-L-glutamate 5-phosphate + NADPH + H+ (R03443, EC 1.2.1.38). Catalysed by N-acetyl-gamma-glutamyl-phosphate reductase: EPH95_06945.
(4) N-Acetyl-L-glutamate 5-semialdehyde => N-Acetylornithine. N-Acetylornithine + 2-Oxoglutarate <=> N-Acetyl-L-glutamate 5-semialdehyde + L-Glutamate (R02283, EC 2.6.1.11). Catalysed by acetylornithine/N-succinyldiaminopimelate aminotransferase: EPH95_06930.
(5) N-Acetylornithine + Carbamoyl phosphate => N-Acetyl-L-citrulline. Reaction R07245. No gene is listed for this step.
(6) N-Acetyl-L-citrulline => L-Citrulline. N-Acetyl-L-citrulline + H2O <=> Acetate + L-Citrulline (R09107, EC 3.5.1.16). Catalysed by acetylornithine deacetylase: EPH95_09180.
(7) L-Citrulline + L-Aspartate => N-(L-Arginino)succinate. Reaction R01954 (EPH95_08210), as in step 2 of reaction sequence 1.
(8) N-(L-Arginino)succinate => L-Arginine + Fumarate. Reaction R01086 (argH), as in step 3 of reaction sequence 1.

Further reactions:
* L-Glutamine => Carbamoyl phosphate. 2 ATP + L-Glutamine + HCO3- + H2O <=> 2 ADP + Orthophosphate + L-Glutamate + Carbamoyl phosphate (R00575, EC 6.3.5.5). Catalysed by carbamoyl-phosphate synthase large subunit: carB (EPH95_04815), EPH95_06915; carbamoyl-phosphate synthase small subunit: carA (EPH95_04820), EPH95_06920.
* N-Acetylornithine => L-Ornithine. N-Acetylornithine + H2O <=> Acetate + L-Ornithine (R00669, EC 3.5.1.16). Catalysed by acetylornithine deacetylase: EPH95_09180.
* L-Arginine => L-Ornithine + Urea. L-Arginine + H2O <=> L-Ornithine + Urea (R00551, EC 3.5.3.1). Catalysed by arginase: rocF (EPH95_00430).
* L-Glutamate <=> Ammonia. L-Glutamate + NAD+ + H2O <=> 2-Oxoglutarate + Ammonia + NADH + H+ (R00243, EC 1.4.1.2, 1.4.1.3). Catalysed by glutamate dehydrogenase: EPH95_01045; glutamate dehydrogenase (NAD(P)+): EPH95_17420.
* L-Glutamate <=> Ammonia. L-Glutamate + NADP+ + H2O <=> 2-Oxoglutarate + Ammonia + NADPH + H+ (R00248, EC 1.4.1.3, 1.4.1.4). Catalysed by glutamate dehydrogenase (NAD(P)+): EPH95_17420; glutamate dehydrogenase (NADP+): EPH95_07585.
* L-Arginine <=> L-Citrulline. L-Arginine + H2O <=> L-Citrulline + Ammonia (R00552, EC 3.5.3.6). Catalysed by arginine deiminase: EPH95_01905.
* L-Glutamine => Ammonia. L-Glutamine + H2O <=> L-Glutamate + Ammonia (R00256, EC 3.5.1.2, 6.3.5.5). Catalysed by glutaminase: glsA (EPH95_05140); carbamoyl-phosphate synthase large subunit: carB, EPH95_06915; carbamoyl-phosphate synthase small subunit: carA, EPH95_06920; phosphoribosylformylglycinamidine synthase subunit PurQ / glutaminase: purQ (EPH95_16815).
* Urea => Ammonia + HCO3-. Urea + 2 H2O <=> HCO3- + 2 Ammonia (R13420, EC 3.5.1.5). Catalysed by urease subunit alpha: ureC (EPH95_14565); urease subunit gamma/beta: ureA (EPH95_14560).
* 2-Oxoglutarate => L-Glutamate. L-Aspartate + 2-Oxoglutarate <=> Oxaloacetate + L-Glutamate (R00355, EC 2.6.1.1). Catalysed by aspartate aminotransferase: EPH95_01355.

Compounds on the reference map, across all species:
CO2; Ammonia; L-Glutamate; 2-Oxoglutarate; L-Aspartate; L-Arginine; L-Glutamine; L-Ornithine; Urea; Fumarate; Carbamoyl phosphate; HCO3-; L-Citrulline; N-Acetylornithine; N-Acetyl-L-glutamate; Urea-1-carboxylate; N-Acetyl-L-glutamate 5-semialdehyde; N-(L-Arginino)succinate; N-Acetyl-L-glutamate 5-phosphate; N-Acetyl-L-citrulline; LysW-L-glutamate; LysW-L-glutamyl 5-phosphate; LysW-L-glutamate 5-semialdehyde; LysW-L-ornithine

Name of this pathway: Arginine biosynthesis - Salicibibacter halophilus
KEGG pathway sale00220
Class: Metabolism > Amino acid metabolism

Modules complete in this genome:
* Arginine biosynthesis, ornithine => arginine (M00844)

Related pathways:
* Citrate cycle (TCA cycle); Pyrimidine metabolism; Alanine, aspartate and glutamate metabolism; Arginine and proline metabolism; D-Amino acid metabolism; Nitrogen metabolism
